Malonyl-CoA biosynthesis in Puccinia sorghi

Class: Lipid metabolism. Proteins placed by automatic annotation (unreviewed entries).

Sub-pathway: malonyl-CoA from acetyl-CoA
Step 1 of 1: biotin carboxylase (EC 6.3.4.14); acetyl-CoA carboxylase (EC 6.4.1.2). Genes: VP01_22g6 (A0A0L6V8N2)
  N(6)-biotinyl-L-lysyl-[protein] + hydrogencarbonate + ATP = N(6)-carboxybiotinyl-L-lysyl-[protein] + ADP + phosphate + H(+) [RHEA:13501]
  hydrogencarbonate + acetyl-CoA + ATP = malonyl-CoA + ADP + phosphate + H(+) [RHEA:11308]
